Galactose metabolism in Colletotrichum asianum

Class: Carbohydrate metabolism. Proteins placed by automatic annotation (unreviewed entries).

Member: galactokinase (EC 2.7.1.6). Genes: GQ607_002086 (A0A8H3ZWH4)
  alpha-D-galactose + ATP = alpha-D-galactose 1-phosphate + ADP + H(+) [RHEA:13553]
Member: UDP-glucose--hexose-1-phosphate uridylyltransferase (EC 2.7.7.12). Genes: GQ607_002855 (A0A8H3WL73)
  alpha-D-galactose 1-phosphate + UDP-alpha-D-glucose = alpha-D-glucose 1-phosphate + UDP-alpha-D-galactose [RHEA:13989]
Member: UDP-glucose 4-epimerase (EC 5.1.3.2). Genes: GQ607_009263 (A0A8H3WFC9)
  UDP-alpha-D-glucose = UDP-alpha-D-galactose [RHEA:22168]
